Benzoate Catabolism Pathway (benABCD Operon Activation) (SMP0536329)

Organism: Alistipes putredinis DSM 17216
Category: Metabolite Pathway / Metabolic
Propagated by homology from SMP0290488

Summary
The benzoate catabolism pathway is a key metabolic pathway that allows bacteria to utilize benzoate as a carbon source and involves the conversion of benzoate into intermediates that can enter the citric acid cycle. The benABCD operon responsible contains 4 genes benA, benB, benC, benD. The operon is activated by the benM gene which encodes for a transcriptional regulator and is outside of this operon. This operon is activated in the presence of benzoate, which binds to the transcriptional regulator, enhancing its ability to bind the promoter and facilitate RNA polymerase recruitment, thus initiating transcription. benA encodes benzoate 1,2-dioxygenase alpha subunit, which is part of the enzyme complex that catalyzes the initial dioxygenation of benzoate to form catechol which enters the catechil ortho-cleavage pathway and eventually feeds the TCA cycle. benB encodes benzoate 1,2-dioxygenase beta subunit, which works in conjunction with BenA to catalyze the same reaction. benC encodes a reductase that reduces NAD to NADH which is required in the BenAB complex for the dioxygenation reaction to form dihydrodiol. benD encodes cis-1,2-dihydroxycyclohexa-3,5-diene-1-carboxylate dehydrogenase, which converts the intermediate product (dihydrodiol) into catechol. Additionally, the operon is influenced by benK and benP which are also outside of the operon and encode for membrane transporters involved in the uptake of benzoate into the cell.

Proteins
DNA-directed RNA polymerase subunit alpha; Aminomethyltransferase; Reductase; 3-oxoacyl-[acyl-carrier-protein] reductase; RpoA

Genes in the diagram
benA, benB, benC, benD

Compounds and other labels in the diagram
aminomethyltransferase; Benzoic acid; Carbon dioxide; Carboxylate; Catechol; cis,cis-Muconic acid; Hydrogen Ion; NAD; NADH; Oxidized ferredoxin; Oxygen; Phosphate; Promoter; Protein; Reduced ferredoxin